# Coenzyme metabolism > coenzyme A biosynthesis > phosphopantothenoylcysteine synthetase

Organism: Solanum lycopersicum
Source: MapMan bin assignment (MapMan store resource 539)

Genes assigned to this bin (3):
- Solyc04g072480
- LOC101254283 (phosphopantothenate--cysteine ligase 2)
- Solyc10g011840

Identifier: 7.4.3
Parent bin: Coenzyme metabolism > coenzyme A biosynthesis
